Hexose metabolism in Chitinophaga barathri

Class: Carbohydrate metabolism. Proteins placed by automatic annotation (unreviewed entries).

Member: aldose 1-epimerase (EC 5.1.3.3). Genes: EG028_25545 (A0A3N4MAE6)
  alpha-D-glucose = beta-D-glucose [RHEA:10264]
